Polypeptide chain elongation in Lachnobacterium bovis

Class: Protein biosynthesis. Proteins placed by automatic annotation (unreviewed entries).

Other members. Genes: efp (SAMN02910429_02066, A0A1H9UEP1)
